Tetrahydrofolate biosynthesis in Stenotrophomonas chelatiphaga

Class: Cofactor biosynthesis. Proteins placed by automatic annotation (unreviewed entries).

Sub-pathway: 2-amino-4-hydroxy-6-hydroxymethyl-7,8-dihydropteridine diphosphate from 7,8-dihydroneopterin triphosphate
Step 3 of 4: dihydroneopterin aldolase (EC 4.1.2.25); 7,8-dihydroneopterin epimerase (EC 5.1.99.8). Genes: ABB28_08450 (A0A0R0D7I3)
  7,8-dihydroneopterin = 6-hydroxymethyl-7,8-dihydropterin + glycolaldehyde [RHEA:10540]
  7,8-dihydroneopterin = 7,8-dihydromonapterin [RHEA:45328]

Sub-pathway: 7,8-dihydrofolate from 2-amino-4-hydroxy-6-hydroxymethyl-7,8-dihydropteridine diphosphate and 4-aminobenzoate
Step 1 of 2: dihydropteroate synthase (EC 2.5.1.15). Genes: ABB28_17285 (A0A0R0CJR8)
  (7,8-dihydropterin-6-yl)methyl diphosphate + 4-aminobenzoate = 7,8-dihydropteroate + diphosphate [RHEA:19949]
Step 2 of 2: tetrahydrofolate synthase (EC 6.3.2.17); dihydrofolate synthase (EC 6.3.2.12). Genes: ABB28_02010 (A0A0R0D6F0)
  (6S)-5,6,7,8-tetrahydrofolyl-(gamma-L-Glu)(n) + L-glutamate + ATP = (6S)-5,6,7,8-tetrahydrofolyl-(gamma-L-Glu)(n+1) + ADP + phosphate + H(+) [RHEA:10580]
  7,8-dihydropteroate + L-glutamate + ATP = 7,8-dihydrofolate + ADP + phosphate + H(+) [RHEA:23584]
  (6R)-5,10-methylenetetrahydrofolyl-(gamma-L-Glu)(n) + L-glutamate + ATP = (6R)-5,10-methylenetetrahydrofolyl-(gamma-L-Glu)(n+1) + ADP + phosphate + H(+) [RHEA:51912]
  10-formyltetrahydrofolyl-(gamma-L-Glu)(n) + L-glutamate + ATP = 10-formyltetrahydrofolyl-(gamma-L-Glu)(n+1) + ADP + phosphate + H(+) [RHEA:51904]

Sub-pathway: 5,6,7,8-tetrahydrofolate from 7,8-dihydrofolate
Step 1 of 1: dihydrofolate reductase (EC 1.5.1.3). Genes: ABB28_15685 (A0A0R0CXQ6)
  (6S)-5,6,7,8-tetrahydrofolate + NADP(+) = 7,8-dihydrofolate + NADPH + H(+) [RHEA:15009]

Not placed at a step:
Other members. Genes: ABB28_08210 (A0A0R0CWG7), ABB28_14615 (A0A0R0D0E6)
